L-phenylalanine degradation in Solilutibacter oculi

Class: Amino-acid degradation. Proteins placed by automatic annotation (unreviewed entries).

Sub-pathway: acetoacetate and fumarate from L-phenylalanine
Step 1 of 6: phenylalanine 4-monooxygenase (EC 1.14.16.1). Genes: DCD74_10085 (A0A344J7H1)
  (6R)-L-erythro-5,6,7,8-tetrahydrobiopterin + L-phenylalanine + O2 = (4aS,6R)-4a-hydroxy-L-erythro-5,6,7,8-tetrahydrobiopterin + L-tyrosine [RHEA:20273]
Step 4 of 6: homogentisate 1,2-dioxygenase (EC 1.13.11.5). Genes: hmgA (DCD74_08670, A0A344J947)
  homogentisate + O2 = 4-maleylacetoacetate + H(+) [RHEA:15449]
